Organism: Berkelbacteria bacterium GW2011 GWE1 39 12, genome GCA_001029735.1 (Other_Bacteria); 1 of 11 orthologous groups of one pathway present.

- AspB, Alanine aminotransferase (COG0436; EC 2.6.1.2): UT28_C0001G0385 (AKM82191.1, 410 aa)
  L-alanine + 2-oxoglutarate = pyruvate + L-glutamate
Not found in this genome: IlvA (COG1171), IlvB (COG0028), IlvH (COG0440), IlvC (COG0059), IlvD (COG0129), LeuA (COG0119), LeuC (COG0065), LeuD (COG0066), IlvE (COG0115), TyrB (COG1448)

Pathway or system: Isoleucine, leucine, valine biosynthesis.
